Organism: Paenibacillus tyrphae. Proteins placed by automatic annotation (unreviewed entries).

Sub-pathway: protein N(6)-(lipoyl)lysine from lipoate
Step 1 of 2: lipoate--protein ligase (EC 6.3.1.20). Genes: ET33_06750 (A0A081P248)
  L-lysyl-[lipoyl-carrier protein] + (R)-lipoate + ATP = N(6)-[(R)-lipoyl]-L-lysyl-[lipoyl-carrier protein] + AMP + diphosphate + H(+) [RHEA:49288]

Pathway: protein lipoylation via exogenous pathway (protein modification) in Paenibacillus tyrphae.
